A KEGG organism pathway
Organism: Cognaticolwellia beringensis (Prokaryotes > Bacteria > other Gammaproteobacteria > Cognaticolwellia)
Derived from the reference map by orthology, which does not show that the pathway is active here.

Reaction sequence 1 (genes listed for only part of it):
1. L-Glutamate => 4-Aminobutanoate. Reaction R00261. No gene is listed for this step.
2. 4-Aminobutanoate <=> Succinate semialdehyde. 4-Aminobutanoate + 2-Oxoglutarate <=> Succinate semialdehyde + L-Glutamate (R01648, EC 2.6.1.19). Catalysed by 4-aminobutyrate aminotransferase / (S)-3-amino-2-methylpropionate transaminase / 5-aminovalerate transaminase: gabT (B5D82_13860).
3. Succinate semialdehyde => Succinate. Succinate semialdehyde + NAD+ + H2O <=> Succinate + NADH + H+ (R00713, EC 1.2.1.16). Catalysed by succinate-semialdehyde dehydrogenase / glutarate-semialdehyde dehydrogenase: gabD (B5D82_13855). Alternatively: Succinate semialdehyde + NADP+ + H2O <=> Succinate + NADPH + H+ (R00714, EC 1.2.1.16, 1.2.1.79). Catalysed by succinate-semialdehyde dehydrogenase / glutarate-semialdehyde dehydrogenase: gabD.

Reaction sequence 2 (genes listed for only part of it):
1. Acetyl-CoA <=> Acetoacetyl-CoA. 2 Acetyl-CoA <=> CoA + Acetoacetyl-CoA (R00238, EC 2.3.1.9). Catalysed by acetyl-CoA C-acetyltransferase: B5D82_11130, B5D82_15860.
2. Acetoacetyl-CoA + Acetyl-CoA => (S)-3-Hydroxy-3-methylglutaryl-CoA. Reaction R01978. No gene is listed for this step.
3. (S)-3-Hydroxy-3-methylglutaryl-CoA => Acetoacetate + Acetyl-CoA. (S)-3-Hydroxy-3-methylglutaryl-CoA <=> Acetyl-CoA + Acetoacetate (R01360, EC 4.1.3.4). Catalysed by hydroxymethylglutaryl-CoA lyase: B5D82_15830.
4. Acetoacetate <=> (R)-3-Hydroxybutanoate. (R)-3-Hydroxybutanoate + NAD+ <=> Acetoacetate + NADH + H+ (R01361, EC 1.1.1.30). Catalysed by 3-hydroxybutyrate dehydrogenase: B5D82_13460.
5. From the product of step 3: Acetoacetate => Acetone. Reaction R01366. No gene is listed for this step.

Further reactions:
Acetoacetate <=> Acetoacetyl-CoA. Succinyl-CoA + Acetoacetate <=> Succinate + Acetoacetyl-CoA (R00410, EC 2.8.3.5). Catalysed by 3-oxoacid CoA-transferase subunit A: B5D82_15825; 3-oxoacid CoA-transferase subunit B: B5D82_15820.
Succinate <=> Fumarate. Quinone + Succinate <=> Hydroquinone + Fumarate (R02164, EC 1.3.5.1). Catalysed by succinate dehydrogenase flavoprotein subunit: B5D82_16620; succinate dehydrogenase iron-sulfur subunit: sdhB (B5D82_16625); succinate dehydrogenase cytochrome b subunit: sdhC (B5D82_16610); succinate dehydrogenase membrane anchor subunit: sdhD (B5D82_16615).
Pyruvate => (S)-2-Acetolactate. (S)-2-Acetolactate + CO2 <=> 2 Pyruvate (R00226, EC 2.2.1.6). Catalysed by acetolactate synthase I/II/III large subunit: B5D82_08750, ilvB (B5D82_15645); acetolactate synthase I/III small subunit: B5D82_15640; acetolactate synthase II small subunit: B5D82_08755.
Butanal => Butanoyl-CoA. Butanal + CoA + NAD+ <=> Butanoyl-CoA + NADH + H+ (R01172, EC 1.2.1.10, 1.2.1.87). Catalysed by acetaldehyde/propanal dehydrogenase: B5D82_11265.
Crotonoyl-CoA => Butanoyl-CoA. Butanoyl-CoA + NAD+ <=> Crotonoyl-CoA + NADH + H+ (R01171, EC 1.3.1.44). Catalysed by enoyl-[acyl-carrier protein] reductase / trans-2-enoyl-CoA reductase (NAD+): B5D82_02745.
Crotonoyl-CoA <=> (S)-3-Hydroxybutanoyl-CoA. (S)-3-Hydroxybutanoyl-CoA <=> Crotonoyl-CoA + H2O (R03026, EC 4.2.1.17). Catalysed by enoyl-CoA hydratase: B5D82_11035; 3-hydroxyacyl-CoA dehydrogenase / enoyl-CoA hydratase / 3-hydroxybutyryl-CoA epimerase: B5D82_02050; 3-hydroxyacyl-CoA dehydrogenase / enoyl-CoA hydratase / 3-hydroxybutyryl-CoA epimerase / enoyl-CoA isomerase: B5D82_10725.
(S)-3-Hydroxybutanoyl-CoA <=> Acetoacetyl-CoA. (S)-3-Hydroxybutanoyl-CoA + NAD+ <=> Acetoacetyl-CoA + NADH + H+ (R01975, EC 1.1.1.35). Catalysed by 3-hydroxyacyl-CoA dehydrogenase / enoyl-CoA hydratase / 3-hydroxybutyryl-CoA epimerase: B5D82_02050; 3-hydroxyacyl-CoA dehydrogenase / enoyl-CoA hydratase / 3-hydroxybutyryl-CoA epimerase / enoyl-CoA isomerase: B5D82_10725; 3-hydroxyacyl-CoA dehydrogenase: B5D82_05430, B5D82_10985.
(S)-3-Hydroxybutanoyl-CoA <=> (R)-3-Hydroxybutanoyl-CoA (R03276, EC 5.1.2.3). Catalysed by 3-hydroxyacyl-CoA dehydrogenase / enoyl-CoA hydratase / 3-hydroxybutyryl-CoA epimerase: B5D82_02050; 3-hydroxyacyl-CoA dehydrogenase / enoyl-CoA hydratase / 3-hydroxybutyryl-CoA epimerase / enoyl-CoA isomerase: B5D82_10725.
Glutaconyl-1-CoA => Crotonoyl-CoA. Glutaconyl-1-CoA <=> Crotonoyl-CoA + CO2 (R03028, EC 1.3.8.6, 7.2.4.5). Catalysed by carboxybiotin decarboxylase: B5D82_02935.

Compounds on the reference map, across all species:
Pyruvate; Acetyl-CoA; L-Glutamate; 2-Oxoglutarate; Succinate; Succinyl-CoA; Fumarate; Methanol; Butanoyl-CoA; Acetoacetate; Acetone; Succinate semialdehyde; Butanoic acid; Acetoacetyl-CoA; 4-Aminobutanoate; (S)-3-Hydroxy-3-methylglutaryl-CoA; (R)-Malate; Diacetyl; (R)-Acetoin; Crotonoyl-CoA; 4-Hydroxybutanoic acid; (R)-3-Hydroxybutanoate; (S)-3-Hydroxybutanoyl-CoA; Maleic acid; Butanal; (S)-Acetoin; Propan-2-ol; Vinylacetyl-CoA; Glutaconyl-1-CoA; Butanoylphosphate; 2-Hydroxyglutarate; (R,R)-Butane-2,3-diol; (S,S)-Butane-2,3-diol; 2-Hydroxyglutaryl-CoA; (R)-3-Hydroxybutanoyl-CoA; (R)-3-((R)-3-Hydroxybutanoyloxy)butanoate; (S)-2-Acetolactate; 1-Butanol; Poly-beta-hydroxybutyrate; 3-Butynoate; 3-Butyn-1-al; 3-Butyn-1-ol; 4-Hydroxybutyryl-CoA; Methyl acetate; meso-2,3-Butanediol; Propane; Butane

The pathway described above: Butanoate metabolism - Cognaticolwellia beringensis
KEGG pathway cber00650
Class: Metabolism > Carbohydrate metabolism

Related pathways:
Glycolysis / Gluconeogenesis; Citrate cycle (TCA cycle); Alanine, aspartate and glutamate metabolism; Arginine and proline metabolism; Pyruvate metabolism; Vitamin B6 metabolism
